A KEGG organism pathway
Organism: Fervidibacter sacchari (Prokaryotes > Bacteria > Bacteria incertae sedis > Fervidibacter)
Derived from the reference map by orthology, which does not show that the pathway is active here.

[Genes]
* eno (Q2T83_17490): phosphopyruvate hydratase [K01689; EC 4.2.1.11]
* Q2T83_18000: polyribonucleotide nucleotidyltransferase [K00962; EC 2.7.7.8]
* rho (Q2T83_12365): transcription termination factor Rho [K03628]
* rny (Q2T83_14275): ribonuclease Y [K18682; EC 3.1.-.-]
* pfkA (Q2T83_10170): 6-phosphofructokinase [K00850; EC 2.7.1.11]
* dnaK (Q2T83_11755): molecular chaperone DnaK [K04043]
* groL (Q2T83_00820): chaperonin GroEL [K04077; EC 5.6.1.7]
* groL (Q2T83_09320): chaperonin GroEL [K04077; EC 5.6.1.7]
* groL (Q2T83_10930): chaperonin GroEL [K04077; EC 5.6.1.7]
* Q2T83_11670: RNA chaperone Hfq [K03666]
* Q2T83_00170: HD domain-containing protein [K00970; EC 2.7.7.19]

Name of this pathway: RNA degradation - Fervidibacter sacchari
KEGG pathway fsh03018
Class: Genetic Information Processing > Folding, sorting and degradation
